DTTP biosynthesis in Rubricoccus marinus

Class: Pyrimidine metabolism. Proteins placed by automatic annotation (unreviewed entries).

Member: thymidylate synthase (EC 2.1.1.45). Genes: thyA (BSZ36_15070, A0A259U2M2)
  dUMP + (6R)-5,10-methylene-5,6,7,8-tetrahydrofolate = 7,8-dihydrofolate + dTMP [RHEA:12104]
